One subsystem of Gut microbiome atlas model msp_1568, a genome-scale metabolic model of unclassified Prevotella (metagenomic species pangenome msp_1568): 5 reactions.
The model file names no subsystems; reactions are grouped by the subsystem or pathway that their identifiers have in BiGG, VMH, KEGG or MetaCyc, so a group may be only a fragment of its pathway.

1. rxn03644, EC 5.-.-.-
   D-arabino-6-Phospho-hex-3-ulose <-> D-fructose-6-phosphate  (cytosol)

2. ATP:D-fructose-6-phosphate 1-phosphotransferase, EC 2.7.1.11
   ATP + D-fructose-6-phosphate -> ADP + D-fructose-1,6-bisphosphate  (cytosol)

3. D-Fructose-1,6-bisphosphate 1-phosphohydrolase, EC 3.1.3.11
   H2O + D-fructose-1,6-bisphosphate -> Phosphate + H+ + D-fructose-6-phosphate  (cytosol)

4. D-Fructose-1,6-bisphosphate D-glyceraldehyde-3-phosphate-lyase, EC 4.1.2.13
   D-fructose-1,6-bisphosphate <-> Glycerone-phosphate + Glyceraldehyde3-phosphate  (cytosol)

5. rxn07849, EC 1.2.99.5
   H2O + Formylmethanofuran <-> Formate + Methanofuran  (cytosol)

Subsystem: Methane metabolism